L-arginine biosynthesis in Fusarium phyllophilum

Class: Amino-acid biosynthesis. Proteins placed by automatic annotation (unreviewed entries).

Sub-pathway: L-arginine from L-ornithine and carbamoyl phosphate
Step 3 of 3: argininosuccinate lyase (EC 4.3.2.1). Genes: FPHYL_5159 (A0A8H5JXJ5)
  2-(N(omega)-L-arginino)succinate = fumarate + L-arginine [RHEA:24020]

Sub-pathway: N(2)-acetyl-L-ornithine from L-glutamate
Step 1 of 4: amino-acid N-acetyltransferase (EC 2.3.1.1). Genes: FPHYL_4758 (A0A8H5K121)
  L-glutamate + acetyl-CoA = N-acetyl-L-glutamate + CoA + H(+) [RHEA:24292]
Step 1 of 4: amino-acid N-acetyltransferase (EC 2.3.1.1); glutamate N-acetyltransferase (EC 2.3.1.35). Genes: FPHYL_3439 (A0A8H5K4D1)
  L-glutamate + acetyl-CoA = N-acetyl-L-glutamate + CoA + H(+) [RHEA:24292]
  N(2)-acetyl-L-ornithine + L-glutamate = N-acetyl-L-glutamate + L-ornithine [RHEA:15349]
Step 2 of 4: acetylglutamate kinase (EC 2.7.2.8). Genes: FPHYL_8724 (A0A8H5N5J9), FPHYL_6444 (A0A8H5NCD9)
  N-acetyl-L-glutamate + ATP = N-acetyl-L-glutamyl 5-phosphate + ADP [RHEA:14629]

Not placed at a step:
Other members. Genes: FPHYL_10037 (A0A8H5J3A0), FPHYL_5072 (A0A8H5JYT1), FPHYL_3442 (A0A8H5K3N5), FPHYL_1618 (A0A8H5NLG5)
